Organism: Calamus simplicifolius
Source: MapMan bin assignment (PLAZA 5.0)

Genes assigned to this bin (5):
CALSI_Maker00045208, CALSI_Maker00001301, CALSI_Maker00010007, CALSI_Maker00044809, CALSI_Maker00033797

MapMan bin: Protein biosynthesis > ribosome biogenesis > small ribosomal subunit (SSU) > SSU proteome > component RPS6
Identifier: 17.1.3.1.7
Parent bin: Protein biosynthesis > ribosome biogenesis > small ribosomal subunit (SSU) > SSU proteome
